Carbohydrate-active enzymes of one genome, by CAZy family (locus or protein name [GenBank protein]).
Glycoside Hydrolases (GH) in 52 proteins; GlycosylTransferases (GT) in 52 proteins; Polysaccharide Lyases (PL) in 2 proteins; Carbohydrate Esterases (CE) in 8 proteins; Carbohydrate-Binding Modules (CBM) in 14 proteins

GH2
  Belba_3290 [AFL85798.1]
GH3
  Belba_1615 [AFL84222.1]
GH5
  Belba_3292 [AFL85800.1]
  Belba_2165 [AFL84732.1]
GH10
  Belba_2166 [AFL84733.1]
  Belba_2176 [AFL84743.1]
  Belba_2184 [AFL84750.1]
GH10+CBM4
  Belba_2164 [AFL84731.1]
GH13
  Belba_0448 [AFL83107.1]
  Belba_3341 [AFL85845.1]
GH19
  Belba_1584 [AFL84191.1]
GH20
  Belba_3232 [AFL85742.1]
  Belba_3266 [AFL85776.1]
GH23
  Belba_1053 [AFL83692.1]
  Belba_1419 [AFL84038.1]
GH23+CBM50+CBM50
  Belba_0111 [AFL82782.1]
  Belba_1860 [AFL84447.1]
GH28
  Belba_2495 [AFL85050.1]
GH29
  Belba_3234 [AFL85744.1]
GH31
  Belba_3346 [AFL85850.1]
GH32
  Belba_3586 [AFL86082.1]
GH33
  Belba_3245 [AFL85755.1]
GH37
  Belba_0736 [AFL83389.1]
GH43
  Belba_1762 [AFL84362.1]
  Belba_2157 [AFL84724.1]
  Belba_2173 [AFL84740.1]
  Belba_2192 [AFL84758.1]
  Belba_3289 [AFL85797.1]
  β-D-galactofuranosidase (Belba_3293) [AFL85801.1]
  Belba_3291 [AFL85799.1]
GH43+CBM6
  Belba_2175 [AFL84742.1]
  Belba_2168 [AFL84735.1]
GH43+CBM91
  Belba_2167 [AFL84734.1]
  Belba_2171 [AFL84738.1]
  Belba_2494 [AFL85049.1]
GH51
  Belba_1757 [AFL84358.1]
GH53
  Belba_1571 [AFL84181.1]
GH57
  Belba_1560 [AFL84171.1]
GH67
  Belba_2186 [AFL84752.1]
GH95
  Belba_2169 [AFL84736.1]
GH97
  Belba_2174 [AFL84741.1]
  Belba_2346 [AFL84906.1]
GH105
  Belba_2492 [AFL85047.1]
GH109
  Belba_3259 [AFL85769.1]
GH115
  Belba_2189 [AFL84755.1]
GH146
  Belba_1756 [AFL84357.1]
GH147
  Belba_1572 [AFL84182.1]
GH171
  Belba_2126 [AFL84694.1]
GH177
  Belba_3268 [AFL85778.1]
GHnc
  Belba_3694 [AFL86184.1]
GT1
  Belba_1327 [AFL83952.1]
  Belba_3692 [AFL86182.1]
GT2
  Belba_1830 [AFL84419.1]
  Belba_0127 [AFL82798.1]
  Belba_0920 [AFL83566.1]
  Belba_1831 [AFL84420.1]
  Belba_1896 [AFL84483.1]
  Belba_1900 [AFL84487.1]
  Belba_2047 [AFL84620.1]
  Belba_2048 [AFL84621.1]
  Belba_2128 [AFL84696.1]
  Belba_2391 [AFL84951.1]
  Belba_2392 [AFL84952.1]
  Belba_2508 [AFL85062.1]
  Belba_2520 [AFL85073.1]
  Belba_2523 [AFL85076.1]
  Belba_2526 [AFL85079.1]
  Belba_2720 [AFL85263.1]
  Belba_2992 [AFL85512.1]
  Belba_3447 [AFL85949.1]
  Belba_0051 [AFL82723.1]
  Belba_1517 [AFL84129.1]
  Belba_2389 [AFL84949.1]
  Belba_2525 [AFL85078.1]
GT4
  Belba_1559 [AFL84170.1]
  Belba_0889 [AFL83536.1]
  Belba_0923 [AFL83569.1]
  Belba_0926 [AFL83572.1]
  Belba_0928 [AFL83573.1]
  Belba_1616 [AFL84223.1]
  Belba_2105 [AFL84673.1]
  Belba_2527 [AFL85080.1]
  Belba_2532 [AFL85085.1]
  Belba_2809 [AFL85342.1]
  Belba_3173 [AFL85685.1]
  Belba_3870 [AFL86342.1]
  Belba_2524 [AFL85077.1]
  Belba_3332 [AFL85836.1]
GT5
  Belba_1065 (fragment) [AFL83704.1]
GT19
  Belba_1931 [AFL84513.1]
GT25
  Belba_2387 (fragment) [AFL84947.1]
GT28
  Belba_1653 [AFL84259.1]
GT30
  Belba_1597 [AFL84204.1]
GT32
  Belba_2521 [AFL85074.1]
GT51
  Belba_0663 [AFL83318.1]
  Belba_0939 [AFL83582.1]
GT83
  Belba_2993 [AFL85513.1]
GT119
  Belba_0568 [AFL83225.1]
  Belba_1652 [AFL84258.1]
GT129
  Belba_2390 [AFL84950.1]
GTnc
  Belba_0431 [AFL83090.1]
  Belba_3195 [AFL85707.1]
PL1
  Belba_2499 [AFL85053.1]
  Belba_2500 [AFL85054.1]
CE4
  Belba_1899 [AFL84486.1]
CE6
  Belba_2170 [AFL84737.1]
CE8
  Belba_2493 [AFL85048.1]
CE11
  Belba_3718 [AFL86206.1]
CE12
  Belba_2496 [AFL85051.1]
CE14
  Belba_2744 [AFL85285.1]
CE20
  Belba_3235 [AFL85745.1]
  Belba_2158 [AFL84725.1]
CBM32
  Belba_3258 [AFL85768.1]
CBM48+GH13
  Belba_2883 [AFL85414.1]
CBM50
  Belba_2743 [AFL85284.1]
CBM50+CBM50+CBM50
  Belba_1959 [AFL84534.1]
CBM98+CBM48+GH13
  Belba_3343 [AFL85847.1]

Name of this entry: Belliella baltica DSM 15883.